EMBL GEMs Maribacter antarcticus DSM 21422: genome-scale metabolic model of Maribacter antarcticus DSM 21422
Built automatically with CarveMe from the RefSeq genome (Machado et al. 2018, PMID 30192979).

The model has 1561 reactions, 1131 metabolites and 674 genes. Metabolites by compartment: cytosol 808, periplasm 176, extracellular space 147.
The model file names no subsystems; reactions are grouped by the subsystem or pathway that their identifiers have in BiGG, VMH, KEGG or MetaCyc, so a group may be only a fragment of its pathway.

Subsystems (reactions, genes):
- Exchange and demand reactions: 146, 0
- Cell Envelope Biosynthesis: 121, 41
- Cofactor and Prosthetic Group Biosynthesis: 106, 90
- Glycerophospholipid metabolism: 104, 11
- Transport, Inner Membrane: 95, 29
- Nucleotide Salvage Pathway: 90, 45
- Alternate Carbon Metabolism: 75, 63
- Transport: 60, 36
- Transport, Outer Membrane Porin: 60, 5
- Transport, extracellular: 43, 22
- Membrane Lipid Metabolism: 42, 26
- Lipopolysaccharide Biosynthesis / Recycling: 39, 21
- Murein Recycling: 30, 17
- Arginine and proline metabolism: 26, 28
- Purine and Pyrimidine Biosynthesis: 23, 23
- Reactions with no subsystem: 22, 17
- Glycolysis / Gluconeogenesis: 20, 25
- Valine, leucine, and isoleucine metabolism: 19, 14
- Methionine Metabolism: 19, 13
- Tyrosine, Tryptophan, and Phenylalanine Metabolism: 19, 22
- Transport, Outer Membrane: 18, 7
- Inorganic Ion Transport and Metabolism: 18, 11
- Lysine metabolism: 16, 9
- Amino acids and related molecules: 16, 11
- Folate Metabolism: 16, 11
- Histidine metabolism: 15, 16
- Oxidative Phosphorylation: 14, 14
- Cysteine Metabolism: 13, 20
- Murein Biosynthesis: 12, 6
- Threonine and Lysine Metabolism: 12, 21
- Pentose phosphate pathway: 12, 10
- Citric Acid Cycle: 11, 15
- Membrane Metabolism: 10, 2
- Glycine and Serine Metabolism: 8, 12
- Lipids: 7, 7
- Alanine and Aspartate Metabolism: 7, 9
- Nitrogen metabolism: 7, 4
- Tyrosine metabolism: 6, 4
- 4 hydroxyphenylacetate catabolism: 6, 4
- Pyruvate metabolism: 6, 6
- Vitamins and Cofactor Biosynthesis: 6, 4
- Xylan Metabolism: 6, 2
- Glutamate metabolism: 6, 8
- Methylglyoxal Metabolism: 5, 5
- Valine, leucine and isoleucine degradation: 5, 2
- Glucan Metabolism: 5, 3
- Anaplerotic Reactions: 5, 7
- NAD Metabolism: 5, 4
- Lysine biosynthesis: 4, 3
- Amino Acid Metabolism: 4, 3
- Pyrimidine metabolism: 4, 3
- Carbohydrates and related molecules: 4, 1
- Riboflavin metabolism: 3, 3
- Propanoate metabolism: 3, 4
- Butanoate metabolism: 3, 3
- Nucleotides and nucleic acids: 3, 2
- TCA cycle: 3, 4
- Purine metabolism: 3, 3
- Folate biosynthesis: 3, 3
- Pyrimidine catabolism: 3, 2
- Sterol Biosynthesis: 3, 1
- Fatty acid synthesis: 3, 2
- Central Metabolism: 3, 8
- Glycine, serine, alanine, and threonine metabolism: 3, 2
- Glyoxylate Metabolism: 3, 2
- Fatty Acid Degradation: 2, 3
- Nucleotide Metabolism: 2, 2
- Nucleotides: 2, 3
- Redox Metabolism: 2, 3
- Alternate Carbon and Nitrogen source, Amines and Polyamines Metabolism: 2, 1
- Starch and sucrose metabolism: 2, 2
- Aromatic Compound degradation: 2, 1
- cyanophycin metabolism: 2, 2
- Membrane bioenergetics: 2, 1
- Other Amino Acid Metabolism: 2, 2
- Polyprenyl Metabolism: 2, 1
- Fatty Acid Metabolism: 2, 0
- Glyoxylate and dicarboxylate metabolism: 2, 1
- Glutathione metabolism: 2, 1
- Laminarine Metabolism: 2, 2
- Biomass and maintenance functions: 2, 3
- Gluconeogenesis: 2, 1
- Respiration: 2, 2
- Ubiquinone and other terpenoid-quinone biosynthesis: 1, 1
- Urea cycle and metabolism of amino groups: 1, 0
- Aminosugars metabolism: 1, 0
- Carbohydrate Metabolism: 1, 0
- IMP Biosynthesis: 1, 2
- Glycerolipid metabolism: 1, 2
- Other function: 1, 1
- Transport, ABC system: 1, 0
- UTP/CTP de novo Synthesis: 1, 0
- Tetrahydrobiopterin: 1, 1
- Cellulose Metabolism: 1, 1
- Fatty acid activation: 1, 0
- Energy Metabolism: 1, 0
- Glycolysis: 1, 2
- Galactose metabolism: 1, 0
- Terpenoid backbone biosynthesis: 1, 1
- Citrate cycle (TCA cycle): 1, 1
- Fatty acid elongation: 1, 2
- Respiratory chain: 1, 1
- 1 2 Propanediol Catabolism: 1, 1
- Inositol Metabolism: 1, 1
- Other: 1, 0
- Nitrite metabolism: 1, 1
- Homogentisate Pathway: 1, 1
- Starch metabolism: 1, 1
- Vitamin B6 metabolism: 1, 2
- Pyridoxine Metabolism: 1, 1
- Alternate Carbon source: 1, 0
- Pentose and glucuronate interconversions: 1, 1
- Fructose and mannose metabolism: 1, 0
- Secondary transporters: 1, 1
- Alanine, aspartate and glutamate metabolism: 1, 0
- Oxidoreduction of electron transfer metabolites: 1, 1
- SUCC transport: 1, 1
- Cofactor and Prosthetic Group Metabolism: 1, 2
- Nucleotide interconversion: 1, 0
- Thiamine metabolism: 1, 1
- Sulfur metabolism: 1, 0

Biomass reaction Biomass reaction: 0.000215957 10-Formyltetrahydrofolate + 0.497466 L-Alanine + 0.000215957 S-Adenosyl-L-methionine + 0.286451 L-Arginine + 0.233442 L-Asparagine + 0.233442 L-Aspartate + 52.4155 ATP + 0.00504062 Calcium + 0.00504062 Chloride + 0.000557809 Coenzyme A + 9.68419e-05 Co2+ + 0.129292 CTP + 0.000686609 Cu2+ + 0.0886878 L-Cysteine + 0.0253397 DATP + 0.0261638 DCTP + 0.0261638 DGTP + 0.0253397 DTTP + 0.000215957 Flavin adenine dinucleotide oxidized + 0.00650293 Fe2+ + 0.00756142 Fe3+ + 0.254849 L-Glutamine + 0.254849 L-Glutamate + 0.59329 Glycine + 0.208303 GTP + 47.0666 H2O + 0.0917461 L-Histidine + 0.281354 L-Isoleucine + 0.189029 Potassium + 0.436303 L-Leucine + 0.332324 L-Lysine + 0.148832 L-Methionine + 0.00840103 Magnesium + 0.000215957 5,10-Methylenetetrahydrofolate + 0.000669178 Mn2+ + 9.68419e-05 Menaquinol 8 + 0.00177318 Nicotinamide adenine dinucleotide + 0.000432883 Nicotinamide adenine dinucleotide phosphate + 0.179414 L-Phenylalanine + 0.214074 L-Proline + 0.000215957 Pyridoxal 5'-phosphate + 0.000215957 Riboflavin + 0.208977 L-Serine + 0.004201 Sulfate + 0.000215957 5,6,7,8-Tetrahydrofolate + 0.000215957 Thiamine diphosphate + 0.245675 L-Threonine + 0.0550478 L-Tryptophan + 0.133541 L-Tyrosine + 0.0968419 Undecaprenyl-diphospho-N-acetylmuramoyl-(N-acetylglucosamine)-L-ala-D-glu-meso-2,6-diaminopimeloyl-D-ala-D-ala + 0.139553 UTP + 0.409798 L-Valine + 0.000330231 Zinc => 52.2462 ADP + 52.2462 H+ + 52.242 Phosphate + 0.749462 Diphosphate